Organism: Lolium perenne
Source: MapMan bin assignment (PLAZA 5.0)

Genes assigned to this bin (2):
- V3.Lp_chr7_0.1G3346
- V3.Lp_chr4_0G24210

MapMan bin: Chromatin organisation > DNA methylation > RNA-directed DNA methylation (RdDM) pathway > RNA polymerase-IV-positioning factor (SHH)
Identifier: 12.5.1.7
Parent bin: Chromatin organisation > DNA methylation > RNA-directed DNA methylation (RdDM) pathway
